Organism: Arabidopsis thaliana
Source: MapMan bin assignment (Mercator4 X4, Ensembl Plants 39)

Genes assigned to this bin (1):
- HEB1 (ARM repeat superfamily protein)

MapMan bin: Cell cycle > mitosis and meiosis > chromatin condensation > condensin II complex > CAP-G2 component
Identifier: 13.3.1.3.2
Parent bin: Cell cycle > mitosis and meiosis > chromatin condensation > condensin II complex
